alpha-linolenic acid metabolic pathway
Chinchilla lanigera, Rat Genome Database Pathway Ontology annotations

Those enzymatic reactions involved in the synthesis, utilization or degradation of alpha-linolenic acid - an unsaturated omega-3 fatty acid. Alpha-linolenic acid is an essential fatty acid that humans and other animals cannot synthesize and must obtain from diet.

Identifier: PW:0001158
Parent terms: is a fatty acid metabolic pathway
Evidence codes: ISO sequence orthology

Genes annotated directly: ISO from SMPDB (5):
- Elovl4 (ELOVL fatty acid elongase 4)
- Pla2g4b (phospholipase A2 group IVB)
- Fads1 (fatty acid desaturase 1)
- Elovl5 (ELOVL fatty acid elongase 5)
- Fads2 (fatty acid desaturase 2)
